Vesicle trafficking > Golgi-ER retrograde trafficking > Coat protein I (COPI) coatomer machinery > coat protein complex > cargo adaptor F-subcomplex
Setaria italica, MapMan bin assignment (PLAZA 5.0)

Identifier: 22.2.1.1.4
Parent bin: Vesicle trafficking > Golgi-ER retrograde trafficking > Coat protein I (COPI) coatomer machinery > coat protein complex
Child terms with annotated genes: Vesicle trafficking > Golgi-ER retrograde trafficking > Coat protein I (COPI) coatomer machinery > coat protein complex > cargo adaptor F-subcomplex > subunit beta (2); Vesicle trafficking > Golgi-ER retrograde trafficking > Coat protein I (COPI) coatomer machinery > coat protein complex > cargo adaptor F-subcomplex > subunit gamma (2); Vesicle trafficking > Golgi-ER retrograde trafficking > Coat protein I (COPI) coatomer machinery > coat protein complex > cargo adaptor F-subcomplex > subunit delta (4); Vesicle trafficking > Golgi-ER retrograde trafficking > Coat protein I (COPI) coatomer machinery > coat protein complex > cargo adaptor F-subcomplex > subunit zeta (3)

Vesicle trafficking > Golgi-ER retrograde trafficking > Coat protein I (COPI) coatomer machinery > coat protein complex > cargo adaptor F-subcomplex > subunit beta (2):
Seita.5G038000, Seita.5G398100

Vesicle trafficking > Golgi-ER retrograde trafficking > Coat protein I (COPI) coatomer machinery > coat protein complex > cargo adaptor F-subcomplex > subunit gamma (2):
- Seita.9G479500
- Seita.2G076200

Vesicle trafficking > Golgi-ER retrograde trafficking > Coat protein I (COPI) coatomer machinery > coat protein complex > cargo adaptor F-subcomplex > subunit delta (4):
- Seita.5G165500
- Seita.5G370400
- Seita.7G275100
- Seita.7G246000

Vesicle trafficking > Golgi-ER retrograde trafficking > Coat protein I (COPI) coatomer machinery > coat protein complex > cargo adaptor F-subcomplex > subunit zeta (3):
- Seita.2G326800
- Seita.3G216100
- Seita.5G254400
